Protein modification > phosphorylation > CAMK protein kinase superfamily > SNF1-related SnRK1 kinase complex > regulatory subunit betagamma
Saccharum spontaneum, MapMan bin assignment (PLAZA 5.0)

Identifier: 18.4.5.1.4
Parent bin: Protein modification > phosphorylation > CAMK protein kinase superfamily > SNF1-related SnRK1 kinase complex

Genes assigned to this bin (4):
Sspon.01G0033510-1A, Sspon.05G0012300-2D, Sspon.01G0033510-2D, Sspon.01G0033510-1P
